Menaquinone biosynthesis in Orrella dioscoreae

Genome GCF_900089455.2 (Betaproteobacteria); 4 of 12 orthologous groups present.

- MenH, 2-succinyl-6-hydroxy-2,4-cyclohexadiene-1-carboxylate synthase (COG0596; EC 4.2.99.20): ODI_RS04180 (WP_067752611.1, 228 aa), ODI_RS09665 (WP_067753210.1, 309 aa), ODI_RS11300 (WP_067749385.1, 280 aa), ODI_RS11350 (WP_067749362.1, 309 aa), ODI_RS11395 (WP_157929750.1, 324 aa), ODI_RS12925 (WP_067758925.1, 298 aa), ODI_RS17640 (WP_082985110.1, 341 aa), ODI_RS17785 (WP_067748756.1, 294 aa), ODI_RS19560 (WP_067754248.1, 275 aa)
- MenE/FadK, O-succinylbenzoic acid-CoA ligase (COG0318; EC 6.2.1.26): ODI_RS02630 (WP_067756461.1, 528 aa), ODI_RS04740 (WP_067749015.1, 505 aa), ODI_RS04780 (WP_067749038.1, 558 aa), ODI_RS14150 (WP_067751542.1, 511 aa), ODI_RS20765 (WP_067757209.1, 506 aa), ODI_RS20825 (WP_067757243.1, 512 aa), ODI_RS21075 (WP_067757363.1, 510 aa)
- FadM, 1,4-dihydroxy-2-naphthoyl-CoA hydrolase (COG0824; EC 3.1.2.28): ODI_RS01735 (WP_067756020.1, 157 aa), ODI_RS04470 (WP_067752745.1, 144 aa), ODI_RS07390 (WP_067759796.1, 155 aa), ODI_RS11410 (WP_067749324.1, 149 aa), ODI_RS13945 (WP_067751446.1, 146 aa)
- MtnN, Futalosine hydrolase (COG0775; EC 3.2.2.26): ODI_RS04920 (WP_067749104.1, 257 aa), ODI_RS15500 (WP_067754810.1, 499 aa)
Not found in this genome: MenF (COG1169), MenD (COG1165), MenC (COG1441), MenB (COG0447), MenA (COG1575), MqnA (COG1427), Add (COG1816), MqnD (COG2107)
